Organism: Aegilops tauschii
Source: MapMan bin assignment (PLAZA 5.0)

Genes assigned to this bin (1):
- AET4Gv20498500

MapMan bin: Lipid metabolism > fatty acid biosynthesis > mitochondrial fatty acid synthase (mtFAS) system > malonyl-CoA:ACP transacylase (MCAT)
Identifier: 5.1.5.4
Parent bin: Lipid metabolism > fatty acid biosynthesis > mitochondrial fatty acid synthase (mtFAS) system
